# Araip.V48CN targets

Organism: Arachis ipaensis
Source: PlantRegMap
Method: promoter motif matches that lie in conserved elements or pass the FunTFBS conservation filter

Targets with a functional binding site (FunTFBS) (67):
Araip.05Y3Z, Araip.0YN4A, Araip.1T29I, Araip.20PML, Araip.25ZCW, Araip.29WLV, Araip.2Q2JE, Araip.37CVJ, Araip.37JBR, Araip.3HC99, Araip.3UV4G, Araip.4P1DQ, Araip.56FLV, Araip.5NM7A, Araip.5QC2R, Araip.5QZ4M, Araip.6QI26, Araip.77QU1, Araip.7N26D, Araip.8K50I, Araip.8NY60, Araip.8S5BI, Araip.8X03Y, Araip.9HL1N, Araip.A4NVM,
Araip.A5SZZ, Araip.BF8NK, Araip.CZ19A, Araip.D5B3H, Araip.E70JA, Araip.EG0JS, Araip.F92RX, Araip.FUK3E, Araip.GL0XQ, Araip.GZK3F, Araip.H0VKV, Araip.HGD34, Araip.HU9EV, Araip.I4TE1, Araip.IYX8B, Araip.JZ3HK, Araip.K222Y, Araip.L12RP, Araip.M3BQV, Araip.M5RH4, Araip.MJU6Y, Araip.NN2D6, Araip.NN2UQ, Araip.NVP92, Araip.NX52R,
Araip.P94LC, Araip.Q6TYI, Araip.QA0Z0, Araip.RUD0N, Araip.S3891, Araip.SIG45, Araip.TJ4SI, Araip.TK8D6, Araip.U4P2A, Araip.VJ6YA, Araip.VL7Z8, Araip.X2AYN, Araip.X50TB, Araip.XV3D7, Araip.XZ2LF, Araip.Z9ZVV, Araip.ZP9BD

Targets with a motif in a conserved element (230):
Araip.02980, Araip.0427K, Araip.04FT4, Araip.05GPA, Araip.08L1N, Araip.10YD3, Araip.136M0, Araip.14D4T, Araip.15KBK, Araip.1AP9K, Araip.1G1KY, Araip.1G3RP, Araip.1S0L4, Araip.26VZ5, Araip.29FD2, Araip.29WB6, Araip.2CB7A, Araip.2DW26, Araip.2E74X, Araip.2FX35, Araip.2J0CW, Araip.32W9F, Araip.348XC, Araip.364H9, Araip.36FG9,
Araip.39MA5, Araip.39X8H, Araip.39YBS, Araip.3P9UQ, Araip.3Q9LP, Araip.3Z0P1, Araip.3Z2Y1, Araip.41G2G, Araip.42LGY, Araip.4DF6D, Araip.4K0T4, Araip.5160B, Araip.52W1Y, Araip.54J25, Araip.5GM3X, Araip.5I12R, Araip.5U7G7, Araip.63AIK, Araip.67BDE, Araip.6P2F9, Araip.6UA51, Araip.6V0DN, Araip.75CVM, Araip.7B7WK, Araip.7N8L9,
Araip.7UP31, Araip.7Y4RM, Araip.89BNN, Araip.8L87R, Araip.8V7D5, Araip.92XC8, Araip.95792, Araip.9D8PC, Araip.9E8AI, Araip.9J3XI, Araip.9M8JL, Araip.A2M1Q, Araip.A3IF2, Araip.A7PL1, Araip.A8EDI, Araip.AK5TZ, Araip.AT4SU, Araip.AU9H9, Araip.AUQ13, Araip.B373N, Araip.BB0SK, Araip.C0JQU, Araip.C31ME, Araip.C53RL, Araip.CEK2W,
Araip.CJ248, Araip.CP4FG, Araip.CS4YJ, Araip.CW9LC, Araip.D33IT, Araip.D3HJU, Araip.D8QXZ, Araip.DC2DV, Araip.DE4JR, Araip.DIU2Z, Araip.DV6IL, Araip.E0XSF, Araip.E67FB, Araip.E88NK, Araip.E8UDP, Araip.ER7SD, Araip.F0Y7Z, Araip.F2PVD, Araip.F54I9, Araip.F5QUZ, Araip.F5Z04, Araip.F83BZ, Araip.FRV37, Araip.FW2CL, Araip.G2LIW,
Araip.G5PIH, Araip.G7BAX, Araip.G8GEB, Araip.GV3ZT, Araip.GVS2Q, Araip.H6FFP, Araip.H6TT6, Araip.H8LGQ, Araip.HMD3W, Araip.HS28J, Araip.HY8C3, Araip.I4YCB, Araip.I7LKY, Araip.IEX1G, Araip.IHS0X, Araip.IM7KC, Araip.IR5F0, Araip.IVP6L, Araip.IVV13, Araip.IWE4X, Araip.IYZ0E, Araip.J29L0, Araip.J8PF6, Araip.JG1MS, Araip.JLL5N,
Araip.JLZ8T, Araip.JSY7K, Araip.K79R5, Araip.KV7WM, Araip.KVI16, Araip.KZ1TD, Araip.KZ7VR, Araip.L270U, Araip.L2A6C, Araip.L3XV2, Araip.L79BX, Araip.L7V18, Araip.L8Z1N, Araip.L90LE, Araip.L919X, Araip.LC449, Araip.LJ0WC, Araip.LK5X5, Araip.LKN52, Araip.LQ9V5, Araip.M37KP, Araip.MGA4W, Araip.MJ6EI, Araip.N1YB8, Araip.N38KY,
Araip.N4SBU, Araip.N82YT, Araip.N8I4R, Araip.NB0MQ, Araip.ND6Q8, Araip.NDG0C, Araip.NR5B5, Araip.NT2SJ, Araip.P095Q, Araip.P3JT3, Araip.PB3YQ, Araip.PE5QA, Araip.PEK5S, Araip.PF9C2, Araip.PJ16E, Araip.PKK04, Araip.PP5IN, Araip.PPF36, Araip.PRB9P, Araip.QG6DX, Araip.R1GG7, Araip.R5EWB, Araip.R5TJG, Araip.R8J7P, Araip.R8M5X,
Araip.RA8ZY, Araip.RA9BV, Araip.RB200, Araip.S1VGF, Araip.S2CW5, Araip.S6QMS, Araip.S8IHV, Araip.SAR5G, Araip.SB2SE, Araip.SD7LP, Araip.SG3MB, Araip.SM5EW, Araip.SMU17, Araip.SN095, Araip.SZQ74, Araip.T4ETY, Araip.TD953, Araip.TGN9J, Araip.TIL8F, Araip.TN1HS, Araip.TP6JV, Araip.TV6SE, Araip.UD1ML, Araip.UE83U, Araip.UEL10,
Araip.UI2L6, Araip.UQ65M, Araip.UR5EQ, Araip.URC0Q, Araip.UUK59, Araip.V4GNP, Araip.V5KI5, Araip.V7HEJ, Araip.V8KRY, Araip.VD1BS, Araip.W36DI, Araip.W7NUY, Araip.WD7HC, Araip.WQS6A, Araip.X7P83, Araip.XDG76, Araip.XF1MJ, Araip.XK9AB, Araip.XR0N6, Araip.XS8K8, Araip.Y7I76, Araip.Y7KTN, Araip.Y7S1I, Araip.Y9H0E, Araip.YHZ7S,
Araip.YK68Z, Araip.Z5ZM7, Araip.Z8L6P, Araip.Z9TX4, Araip.ZK9JP
